GRB2:SOS provides linkage to MAPK signaling for Integrins

Organism: Gallus gallus
Source: Reactome R-GGA-354194

Inferred computationally, by protein orthology, from the curated human pathway; names of forms and residue numbers follow that pathway's proteins.

References, PMID: 7997267, 12005431, 9566877

Part of: Integrin signaling

Steps in order:

Reaction 1: Recruitment of GRB2 to p-PTK2
Talin:RIAM complex:ECM ligands: Integrin alphaIIb beta3:Active (p-Y419)-SRC:p-6Y-PTK2 [plasma membrane] + GRB2-1 [cytosol] => GRB2 bound to pPTK2 in Focal adhesion [plasma membrane]
Where:
  Talin:RIAM complex:ECM ligands: Integrin alphaIIb beta3:Active (p-Y419)-SRC:p-6Y-PTK2 = complex of Talin:RIAM complex:ECM ligands:2X(Integrin alphaIIb beta3:Active p-Y419-SRC), Ghost homologue of p-6Y-PTK2
  Talin:RIAM complex:ECM ligands:2X(Integrin alphaIIb beta3:Active p-Y419-SRC) = complex of Talin:RIAM complex, Integrin binding divalent cations, Integrin alphaIIb beta3 ECM ligands, 2 Integrin alphaIIb beta3:Active (p-Y419)-SRC
  Talin:RIAM complex = complex of Rap1-GTP:PIP2:RIAM, TLN1
  Rap1-GTP:PIP2:RIAM = complex of APBB1IP, PIP2, RAP1:GTP
  PIP2 = 1-phosphatidyl-1D-myo-inositol 4,5-bisphosphate(5-)
  RAP1:GTP = complex of GTP, RAP1
  RAP1 = any of RAP1A, RAP1B
  Integrin binding divalent cations = any of Ca2+, Mn2+, Mg2+
  Integrin alphaIIb beta3 ECM ligands = any of FN1(32-2477), VWF(23-763)
  Integrin alphaIIb beta3:Active (p-Y419)-SRC = complex of phospho-SRC {N-myristoylglycine at 2, O4'-phospho-L-tyrosine at 419}, Integrin alphaIIb:beta3
  Integrin alphaIIb:beta3 = complex of ITGA2B(32-1039), ITGB3
  GRB2 bound to pPTK2 in Focal adhesion = complex of Talin:RIAM complex:ECM ligands: Integrin alphaIIb beta3:Active (p-Y419)-SRC:p-6Y-PTK2, GRB2-1
References, PMID: 7997267, 12005431, 9566877, 2809592
Follows, from another pathway: Phosphorylation of pPTK2 by SRC (in Integrin signaling)
Followed by: step 2

Reaction 2: Interaction of SOS with GRB2 bound to FADK1
SOS1 [cytosol] + GRB2 bound to pPTK2 in Focal adhesion [plasma membrane] => GRB2:SOS:p-PTK2:Focal adhesion [plasma membrane]
Where:
  GRB2:SOS:p-PTK2:Focal adhesion = complex of SOS1, GRB2 bound to pPTK2 in Focal adhesion
References, PMID: 7997267

Members (11): APBB1IP, FN1, GRB2, ITGA2B, ITGB3, RAP1A, RAP1B, SOS1, SRC, TLN1, VWF